Pathway: Alanine, aspartate and glutamate metabolism - Streptococcus porcinus
KEGG pathway spoc00250
Organism: Streptococcus porcinus (Prokaryotes > Bacteria > Bacilli > Streptococcus)
Genes are placed on KEGG's reference pathway by orthology. The organism may not use every step.
Class: Metabolism > Amino acid metabolism

[Reactions]
- Succinate semialdehyde => Succinate. Succinate semialdehyde + NAD+ + H2O <=> Succinate + NADH + H+ (R00713, EC 1.2.1.16). Catalysed by succinate-semialdehyde dehydrogenase / glutarate-semialdehyde dehydrogenase: gabD1 (NCTC10925_00806).
- Succinate semialdehyde => Succinate. Succinate semialdehyde + NADP+ + H2O <=> Succinate + NADPH + H+ (R00714, EC 1.2.1.16, 1.2.1.79). Catalysed by succinate-semialdehyde dehydrogenase / glutarate-semialdehyde dehydrogenase: gabD1.
- L-Glutamate <=> Ammonia + 2-Oxoglutarate. L-Glutamate + NADP+ + H2O <=> 2-Oxoglutarate + Ammonia + NADPH + H+ (R00248, EC 1.4.1.4). Catalysed by glutamate dehydrogenase (NADP+): gdh (NCTC10925_01067).
- L-Glutamate => L-Glutamine. ATP + L-Glutamate + Ammonia <=> ADP + Orthophosphate + L-Glutamine (R00253, EC 6.3.1.2). Catalysed by glutamine synthetase: glnA (NCTC10925_01744).
- L-Glutamine => D-Glucosamine 6-phosphate. L-Glutamine + D-Fructose 6-phosphate <=> L-Glutamate + D-Glucosamine 6-phosphate (R00768, EC 2.6.1.16). Catalysed by glutamine---fructose-6-phosphate transaminase (isomerizing): glmS (NCTC10925_00863).
- L-Alanine <=> Pyruvate. L-Alanine + 2-Oxoglutarate <=> Pyruvate + L-Glutamate (R00258, EC 2.6.1.2). Catalysed by alanine-synthesizing transaminase: NCTC10925_01642.
- L-Aspartate => L-Asparagine. ATP + L-Aspartate + Ammonia <=> AMP + Diphosphate + L-Asparagine (R00483, EC 6.3.1.1). Catalysed by aspartate--ammonia ligase: asnA (NCTC10925_00509).
- L-Asparagine => L-Aspartate. L-Asparagine + H2O <=> L-Aspartate + Ammonia (R00485, EC 3.5.1.1). Catalysed by L-asparaginase: asnB (NCTC10925_01645).
- L-Asparagine => 2-Oxosuccinamate. L-Asparagine + 2-Oxo acid <=> 2-Oxosuccinamate + L-Amino acid (R01346, EC 2.6.1.14). Catalysed by asparagine---oxo-acid transaminase: aspC (NCTC10925_01220).
- L-Aspartate => N6-(1,2-Dicarboxyethyl)-AMP. GTP + IMP + L-Aspartate <=> GDP + Orthophosphate + N6-(1,2-Dicarboxyethyl)-AMP (R01135, EC 6.3.4.4). Catalysed by adenylosuccinate synthase: purA (NCTC10925_00173).
- N6-(1,2-Dicarboxyethyl)-AMP => Fumarate. N6-(1,2-Dicarboxyethyl)-AMP <=> Fumarate + AMP (R01083, EC 4.3.2.2). Catalysed by adenylosuccinate lyase: purB (NCTC10925_00060).
